Pathway: Pyrimidine metabolism - Mannheimia sp. USDA-ARS-USMARC-1261
KEGG pathway mvr00240
Organism: Mannheimia sp. USDA-ARS-USMARC-1261 (Prokaryotes > Bacteria > other Gammaproteobacteria > Mannheimia)
Genes are placed on KEGG's reference pathway by orthology. The organism may not use every step.
Class: Metabolism > Nucleotide metabolism

## Pyrimidine deoxyribonucleotide biosynthesis, UDP => dTTP (module M00938, complete in this genome)
(1) UDP => dUDP. dUDP + Thioredoxin disulfide + H2O <=> Thioredoxin + UDP (R02018, EC 1.17.4.1). Catalysed by ribonucleoside-diphosphate reductase alpha chain: X781_11870, X781_4520; ribonucleoside-diphosphate reductase beta chain: X781_11880, X781_4530.
(2) dUDP <=> dUTP. ATP + dUDP <=> ADP + dUTP (R02331, EC 2.7.4.6). Catalysed by nucleoside-diphosphate kinase: X781_8640.
(3) dUTP => dUMP. dUTP + H2O <=> dUMP + Diphosphate (R02100, EC 3.6.1.23). Catalysed by dUTP diphosphatase: X781_21510.
(4) dUMP => dTMP. dUMP + 5,10-Methylenetetrahydrofolate <=> Dihydrofolate + dTMP (R02101, EC 2.1.1.45). Catalysed by thymidylate synthase: X781_4290.
(5) dTMP => dTDP. ATP + dTMP <=> ADP + dTDP (R02094, EC 2.7.4.9). Catalysed by dTMP kinase: X781_2280.
(6) dTDP <=> dTTP. ATP + dTDP <=> ADP + dTTP (R02093, EC 2.7.4.6). Catalysed by nucleoside-diphosphate kinase: X781_8640.

## Pyrimidine ribonucleotide biosynthesis, UMP => UDP/UTP,CDP/CTP (module M00052, complete in this genome)
(1) UMP <=> UDP. ATP + UMP <=> ADP + UDP (R00158, EC 2.7.4.22). Catalysed by uridylate kinase: X781_10370.
(2) UDP <=> UTP. ATP + UDP <=> ADP + UTP (R00156, EC 2.7.4.6). Catalysed by nucleoside-diphosphate kinase: X781_8640.
(3) UTP => CTP. ATP + UTP + Ammonia <=> ADP + Orthophosphate + CTP (R00571, EC 6.3.4.2). Catalysed by CTP synthase: X781_18660. Alternatively: ATP + UTP + L-Glutamine + H2O <=> ADP + Orthophosphate + CTP + L-Glutamate (R00573, EC 6.3.4.2). Catalysed by CTP synthase: X781_18660.
(4) CTP <=> CDP. ATP + CDP <=> ADP + CTP (R00570, EC 2.7.4.6). Catalysed by nucleoside-diphosphate kinase: X781_8640.

## Deoxyribonucleotide biosynthesis, ADP/GDP/CDP/UDP => dATP/dGTP/dCTP/dUTP (module M00053, complete in this genome)
(1) ADP => dADP. dADP + Thioredoxin disulfide + H2O <=> Thioredoxin + ADP (R02017, EC 1.17.4.1). Catalysed by ribonucleoside-diphosphate reductase alpha chain: X781_11870, X781_4520; ribonucleoside-diphosphate reductase beta chain: X781_11880, X781_4530.
(2) dADP => dATP. ATP + dADP <=> ADP + dATP (R01137, EC 2.7.4.6). Catalysed by nucleoside-diphosphate kinase: X781_8640.
(3) New starting compound: GDP => dGDP. dGDP + Thioredoxin disulfide + H2O <=> GDP + Thioredoxin (R02019, EC 1.17.4.1). Catalysed by ribonucleoside-diphosphate reductase alpha chain: X781_11870, X781_4520; ribonucleoside-diphosphate reductase beta chain: X781_11880, X781_4530.
(4) dGDP => dGTP. ATP + dGDP <=> ADP + dGTP (R01857, EC 2.7.4.6). Catalysed by nucleoside-diphosphate kinase: X781_8640.
(5) New starting compound: CDP => dCDP. dCDP + Thioredoxin disulfide + H2O <=> Thioredoxin + CDP (R02024, EC 1.17.4.1). Catalysed by ribonucleoside-diphosphate reductase alpha chain: X781_11870, X781_4520; ribonucleoside-diphosphate reductase beta chain: X781_11880, X781_4530.
(6) dCDP <=> dCTP. ATP + dCDP <=> ADP + dCTP (R02326, EC 2.7.4.6). Catalysed by nucleoside-diphosphate kinase: X781_8640.
(7) New starting compound: UDP => dUDP. Reaction R02018 (X781_11870, X781_4520, X781_11880, X781_4530), as in step 1 of module M00938.
(8) dUDP <=> dUTP. Reaction R02331 (X781_8640), as in step 2 of module M00938.

## De novo pyrimidine biosynthesis, glutamine (+ PRPP) => UMP (module M00051, partly present)
(1) L-Glutamine => Carbamoyl phosphate. 2 ATP + L-Glutamine + HCO3- + H2O <=> 2 ADP + Orthophosphate + L-Glutamate + Carbamoyl phosphate (R00575, EC 6.3.5.5). Catalysed by carbamoyl-phosphate synthase large subunit: X781_14640; carbamoyl-phosphate synthase small subunit: X781_14630.
(2) Carbamoyl phosphate => N-Carbamoyl-L-aspartate. Reaction R01397. No gene is listed for this step.
(3) N-Carbamoyl-L-aspartate <=> (S)-Dihydroorotate. Reaction R01993. No gene is listed for this step.
(4) (S)-Dihydroorotate <=> Orotate. (S)-Dihydroorotate + Fumarate <=> Orotate + Succinate (R01867, EC 1.3.98.1). Catalysed by dihydroorotate dehydrogenase (fumarate): X781_16500. Alternatively: (S)-Dihydroorotate + Quinone <=> Orotate + Hydroquinone (R01868, EC 1.3.5.2). Catalysed by dihydroorotate dehydrogenase: X781_13900.
(5) Orotate + 5-Phospho-alpha-D-ribose 1-diphosphate <=> Orotidine 5'-phosphate. Orotidine 5'-phosphate + Diphosphate <=> Orotate + 5-Phospho-alpha-D-ribose 1-diphosphate (R01870, EC 2.4.2.10). Catalysed by orotate phosphoribosyltransferase: X781_8770.
(6) Orotidine 5'-phosphate => UMP. Orotidine 5'-phosphate <=> UMP + CO2 (R00965, EC 4.1.1.23). Catalysed by orotidine-5'-phosphate decarboxylase: X781_12830.

## Further reactions
- 3-Oxopropanoate => 3-Hydroxypropanoate. 3-Hydroxypropanoate + NADP+ <=> 3-Oxopropanoate + NADPH + H+ (R09289, EC 1.1.1.-). Catalysed by 3-hydroxy acid dehydrogenase / malonic semialdehyde reductase: X781_13150.
- Uracil => UMP. UMP + Diphosphate <=> Uracil + 5-Phospho-alpha-D-ribose 1-diphosphate (R00966, EC 2.4.2.9). Catalysed by uracil phosphoribosyltransferase: X781_15060; pyrimidine operon attenuation protein / uracil phosphoribosyltransferase: X781_15030.
- UMP => Uridine. UMP + H2O <=> Uridine + Orthophosphate (R00963, EC 3.1.3.5, 3.1.3.-). Catalysed by 5'/3'-nucleotidase: X781_3350; pyrimidine 5'-nucleotidase: X781_18690; 5'-nucleotidase / UDP-sugar diphosphatase: X781_12810.
- Uridine => UMP. ATP + Uridine <=> ADP + UMP (R00964, EC 2.7.1.48). Catalysed by uridine kinase: X781_9070.
- Uracil <=> Pseudouridine 5'-phosphate. Uracil + D-Ribose 5-phosphate <=> Pseudouridine 5'-phosphate + H2O (R01055, EC 4.2.1.70). Catalysed by pseudouridylate synthase: X781_70.
- UMP => Uracil. UMP + H2O <=> Uracil + D-Ribose 5-phosphate (R12955, EC 3.2.2.10). Catalysed by pyrimidine/purine-5'-nucleotide nucleosidase: X781_7150.
- Uridine => UMP. UTP + Uridine <=> UDP + UMP (R00967). Catalysed by uridine kinase: X781_9070.
- Uridine => UMP. GTP + Uridine <=> GDP + UMP (R00968, EC 2.7.1.48). Catalysed by uridine kinase: X781_9070.
- Uridine => UMP. ITP + Uridine <=> IDP + UMP (R00970). Catalysed by uridine kinase: X781_9070.
- Uridine => Uracil. Uridine + H2O <=> Uracil + D-Ribose (R01080, EC 3.2.2.3). Catalysed by inosine/uridine nucleosidase: X781_90.
- Uridine <=> Uracil. Uridine + Orthophosphate <=> Uracil + alpha-D-Ribose 1-phosphate (R01876, EC 2.4.2.3). Catalysed by uridine phosphorylase: X781_23350.
- Uridine => UMP. dGTP + Uridine <=> dGDP + UMP (R01880). Catalysed by uridine kinase: X781_9070.
- Uridine => UMP. dTTP + Uridine <=> dTDP + UMP (R02097). Catalysed by uridine kinase: X781_9070.
- Uridine => UMP. dCTP + Uridine <=> dCDP + UMP (R02327). Catalysed by uridine kinase: X781_9070.
- Uridine => UMP. dUTP + Uridine <=> dUDP + UMP (R02332). Catalysed by uridine kinase: X781_9070.
- dUMP => dUDP. ATP + dUMP <=> ADP + dUDP (R02098, EC 2.7.4.9). Catalysed by dTMP kinase: X781_2280.
- dUMP => Deoxyuridine. dUMP + H2O <=> Deoxyuridine + Orthophosphate (R02102, EC 3.1.3.5, 3.1.3.-). Catalysed by 5'/3'-nucleotidase: X781_3350; pyrimidine 5'-nucleotidase: X781_18690; 5'-nucleotidase / UDP-sugar diphosphatase: X781_12810.
- Deoxyuridine => dUMP. ATP + Deoxyuridine <=> ADP + dUMP (R02099, EC 2.7.1.21). Catalysed by thymidine kinase: X781_12340.
- Deoxyuridine <=> Uracil. Deoxyuridine + Orthophosphate <=> Uracil + 2-Deoxy-D-ribose 1-phosphate (R02484, EC 2.4.2.3). Catalysed by uridine phosphorylase: X781_23350.
- dTMP => Thymidine. dTMP + H2O <=> Thymidine + Orthophosphate (R01569, EC 3.1.3.5, 3.1.3.-). Catalysed by 5'/3'-nucleotidase: X781_3350; pyrimidine 5'-nucleotidase: X781_18690; 5'-nucleotidase / UDP-sugar diphosphatase: X781_12810.
- Thymidine => dTMP. ATP + Thymidine <=> ADP + dTMP (R01567, EC 2.7.1.21). Catalysed by thymidine kinase: X781_12340.
- dTMP => Thymine. dTMP + H2O <=> Thymine + 2-Deoxy-D-ribose 1-phosphate (R12956, EC 3.2.2.10). Catalysed by pyrimidine/purine-5'-nucleotide nucleosidase: X781_7150.
- dTTP => dTMP. dTTP + H2O <=> dTMP + Diphosphate (R11323, EC 3.6.1.9). Catalysed by nucleoside triphosphate diphosphatase: X781_11930.
- UTP => UMP. UTP + H2O <=> UMP + Diphosphate (R00662, EC 3.6.1.9). Catalysed by nucleoside triphosphate diphosphatase: X781_11930.
- UTP => dUTP. UTP + Formate <=> dUTP + CO2 + H2O (R11635, EC 1.1.98.6). Catalysed by ribonucleoside-triphosphate reductase (formate): X781_4910.
- CTP => CMP. CTP + H2O <=> CMP + Diphosphate (R00515, EC 3.6.1.9). Catalysed by nucleoside triphosphate diphosphatase: X781_11930.
- CMP => Cytosine. CMP + H2O <=> Cytosine + D-Ribose 5-phosphate (R00510, EC 3.2.2.10). Catalysed by pyrimidine/purine-5'-nucleotide nucleosidase: X781_7150.
- Cytidine => CMP. ATP + Cytidine <=> ADP + CMP (R00513, EC 2.7.1.48). Catalysed by uridine kinase: X781_9070.
- CMP => Cytidine. CMP + H2O <=> Cytidine + Orthophosphate (R00511, EC 3.1.3.5, 3.1.3.-). Catalysed by 5'/3'-nucleotidase: X781_3350; pyrimidine 5'-nucleotidase: X781_18690; 5'-nucleotidase / UDP-sugar diphosphatase: X781_12810.
- Cytidine => CMP. UTP + Cytidine <=> UDP + CMP (R00516). Catalysed by uridine kinase: X781_9070.
- CMP <=> CDP. ATP + CMP <=> ADP + CDP (R00512, EC 2.7.4.25). Catalysed by CMP/dCMP kinase: X781_12880.
- dCMP => Deoxycytidine. dCMP + H2O <=> Deoxycytidine + Orthophosphate (R01664, EC 3.1.3.5, 3.1.3.-). Catalysed by 5'/3'-nucleotidase: X781_3350; pyrimidine 5'-nucleotidase: X781_18690; 5'-nucleotidase / UDP-sugar diphosphatase: X781_12810.
- dCMP <=> dCDP. ATP + dCMP <=> ADP + dCDP (R01665, EC 2.7.4.25). Catalysed by CMP/dCMP kinase: X781_12880.
- 2'-Deoxy-5-hydroxymethylcytidine-5'-diphosphate => 2'-Deoxy-5-hydroxymethylcytidine-5'-triphosphate. 2'-Deoxy-5-hydroxymethylcytidine-5'-diphosphate + ATP <=> 2'-Deoxy-5-hydroxymethylcytidine-5'-triphosphate + ADP (R00139, EC 2.7.4.6). Catalysed by nucleoside-diphosphate kinase: X781_8640.
- Deoxycytidine => Deoxyuridine. Deoxycytidine + H2O <=> Deoxyuridine + Ammonia (R02485, EC 3.5.4.5). Catalysed by cytidine deaminase: X781_7590.
- dCTP => dUTP. dCTP + H2O <=> dUTP + Ammonia (R02325, EC 3.5.4.13). Catalysed by dCTP deaminase: X781_9060.
- Cytidine => CMP. GTP + Cytidine <=> GDP + CMP (R00517, EC 2.7.1.48). Catalysed by uridine kinase: X781_9070.
- Cytidine => CMP. dATP + Cytidine <=> dADP + CMP (R01548). Catalysed by uridine kinase: X781_9070.
- Cytidine => Uridine. Cytidine + H2O <=> Uridine + Ammonia (R01878, EC 3.5.4.5). Catalysed by cytidine deaminase: X781_7590.
- Cytidine => CMP. dGTP + Cytidine <=> dGDP + CMP (R02091). Catalysed by uridine kinase: X781_9070.
- Cytidine => CMP. dCTP + Cytidine <=> dCDP + CMP (R02371). Catalysed by uridine kinase: X781_9070.
- Cytidine => CMP. dUTP + Cytidine <=> dUDP + CMP (R02372). Catalysed by uridine kinase: X781_9070.
- CTP => dCTP. CTP + Formate <=> dCTP + CO2 + H2O (R11636, EC 1.1.98.6). Catalysed by ribonucleoside-triphosphate reductase (formate): X781_4910.
- 2',3'-Cyclic UMP => 3'-UMP. 2',3'-Cyclic UMP + H2O <=> 3'-UMP (R03538, EC 3.1.4.16). Catalysed by 2',3'-cyclic-nucleotide 2'-phosphodiesterase / 3'-nucleotidase: X781_12210.
- 3'-UMP => Uridine. 3'-UMP + H2O <=> Uridine + Orthophosphate (R01877, EC 3.1.3.6). Catalysed by 2',3'-cyclic-nucleotide 2'-phosphodiesterase / 3'-nucleotidase: X781_12210; 5'/3'-nucleotidase: X781_3350.
- 2',3'-Cyclic CMP => 3'-CMP. 2',3'-Cyclic CMP + H2O <=> 3'-CMP (R03929, EC 3.1.4.16). Catalysed by 2',3'-cyclic-nucleotide 2'-phosphodiesterase / 3'-nucleotidase: X781_12210.
- 3'-CMP => Cytidine. 3'-CMP + H2O <=> Cytidine + Orthophosphate (R02370, EC 3.1.3.6). Catalysed by 2',3'-cyclic-nucleotide 2'-phosphodiesterase / 3'-nucleotidase: X781_12210; 5'/3'-nucleotidase: X781_3350.

## Modules complete in this genome
- Pyrimidine ribonucleotide biosynthesis, UMP => UDP/UTP,CDP/CTP (M00052)
- Deoxyribonucleotide biosynthesis, ADP/GDP/CDP/UDP => dATP/dGTP/dCTP/dUTP (M00053)
- Pyrimidine deoxyribonucleotide biosynthesis, UDP => dTTP (M00938)
